L-lysine biosynthesis via DAP pathway in [Emmonsia] crescens

Class: Amino-acid biosynthesis. Proteins placed by automatic annotation (unreviewed entries).

Sub-pathway: (S)-tetrahydrodipicolinate from L-aspartate
Step 2 of 4: aspartate-semialdehyde dehydrogenase (EC 1.2.1.11). Genes: GX50_08385 (A0A2B7Z4P6)
  L-aspartate 4-semialdehyde + phosphate + NADP(+) = 4-phospho-L-aspartate + NADPH + H(+) [RHEA:24284]

Sub-pathway: LL-2,6-diaminopimelate from (S)-tetrahydrodipicolinate (succinylase route)
Step 3 of 3: succinyl-diaminopimelate desuccinylase (EC 3.5.1.18). Genes: GX50_07309 (A0A2B7ZAS7)
  N-succinyl-(2S,6S)-2,6-diaminopimelate + H2O = (2S,6S)-2,6-diaminopimelate + succinate [RHEA:22608]
